Acetyl-CoA biosynthesis in Erysipelothrix larvae

Class: Metabolic intermediate biosynthesis. Proteins placed by automatic annotation (unreviewed entries).

Sub-pathway: acetyl-CoA from acetate
Step 1 of 2: acetate kinase (EC 2.7.2.1). Genes: ackA (AOC36_04715, A0A0X8GZV8), ackA (AOC36_02435, A0A109UHR0)
  acetate + ATP = acetyl phosphate + ADP [RHEA:11352]
